Fatty acid synthesis in Lachnospiraceae nov ERR1204058
Subsystem of AGORA2 Lachnospiraceae nov ERR1204058, a genome-scale metabolic model of Lachnospiraceae nov ERR1204058, version 2.01. It holds 98 reactions and 10 genes.
Reactions are grouped by the subsystem they have in other AGORA2 strains.

reaction | equation | compartment | EC | gene rule | PMID
3-hydroxyacyl-CoA ((R)-3-hydroxybutanoyl-CoA) | (R)-3-hydroxybutanoyl-CoA(4-) <-> crotonoyl-CoA(4-) + H2O | cytoplasm | 4.2.1.55 | ERR1204058.contigs.RAST.CDS.1398 | -
Fatty-Acid- Coenzyme A Ligase (Tetradecanoate) | ATP + CoA + tetradecanoate (n-C14:0) -> AMP + Diphosphate + Tetradecanoyl-CoA (n-C14:0CoA) | cytoplasm | 6.2.1.3 | ERR1204058.contigs.RAST.CDS.736 | -
C160 Fatty Acid Activation | ATP + CoA + Hexadecanoate (n-C16:0) -> AMP + Palmitoyl-CoA (n-C16:0CoA) + Diphosphate | cytoplasm | 6.2.1.3 | ERR1204058.contigs.RAST.CDS.736 | -
Fatty-Acid- Coenzyme A Ligase (Hexadecenoate) | ATP + CoA + Hexadecenoate (n-C16:1) <-> AMP + Hexadecenoyl-CoA (n-C16:1CoA) + Diphosphate | cytoplasm | - | ERR1204058.contigs.RAST.CDS.736 | -
C180 Fatty Acid Activation | ATP + CoA + octadecanoate (n-C18:0) -> AMP + Diphosphate + Stearoyl-CoA (n-C18:0CoA) | cytoplasm | 6.2.1.3 | ERR1204058.contigs.RAST.CDS.736 | -
C181 Fatty Acid Activation | ATP + CoA + octadecenoate (n-C18:1) -> AMP + Octadecenoyl-CoA (n-C18:1CoA) + Diphosphate | cytoplasm | 6.2.1.3 | ERR1204058.contigs.RAST.CDS.736 | -
fatty-acid--CoA ligase (ANTEISO15) | ATP + CoA + Fatty acid (Anteiso-C15:0) <-> fa4coa,Anteiso-C15:0 CoA Anteisopentadecanoyl-CoA + AMP + Diphosphate | cytoplasm | 6.2.1.3 | ERR1204058.contigs.RAST.CDS.736 | -
fatty-acid--CoA ligase (ANTEISO17) | ATP + CoA + Fatty acid (Anteiso-C17:0) <-> fa12coa,Anteiso-C17:0 CoA Anteisoheptadecanoyl-CoA + AMP + Diphosphate | cytoplasm | 6.2.1.3 | ERR1204058.contigs.RAST.CDS.736 | -
fatty-acid--CoA ligase (ISO14) | ATP + CoA + Fatty acid (Iso-C14:0) <-> AMP + fa1coa,Iso-C14:0 CoA Isotetradecanoyl-CoA + Diphosphate | cytoplasm | 6.2.1.3 | ERR1204058.contigs.RAST.CDS.736 | -
fatty-acid--CoA ligase (ISO15) | ATP + CoA + Fatty acid (Iso-C15:0) <-> AMP + fa3coa,Iso-C15:0 CoA Isopentadecanoyl-CoA + Diphosphate | cytoplasm | 6.2.1.3 | ERR1204058.contigs.RAST.CDS.736 | -
fatty-acid--CoA ligase (ISO16) | ATP + CoA + Fatty acid (iso-C16:0) <-> AMP + fa6coa,Iso-C16:0 CoA Isohexadecanoyl-CoA + Diphosphate | cytoplasm | 6.2.1.3 | ERR1204058.contigs.RAST.CDS.736 | -
fatty-acid--CoA ligase (ISO17) | ATP + CoA + Fatty acid (Iso-C17:0) <-> AMP + fa11coa, Iso-C17:0 CoA Isoheptadecanoyl-CoA + Diphosphate | cytoplasm | 6.2.1.3 | ERR1204058.contigs.RAST.CDS.736 | -
3-hydroxyacyl-CoA dehydrogenase (acetoacetyl-CoA) | Acetoacetyl-CoA + H+ + NADH <-> (S)-3-hydroxybutanoyl-CoA(4-) + NAD+ | cytoplasm | 1.1.1.35 | unknown gene and ERR1204058.contigs.RAST.CDS.1399 | -
3-hydroxyacyl-CoA dehydrogenase (3-oxohexanoyl-CoA) | 3-Oxohexanoyl-CoA + H+ + NADH <-> (S)-3-Hydroxyhexanoyl-CoA + NAD+ | cytoplasm | 1.1.1.35 | unknown gene and ERR1204058.contigs.RAST.CDS.1399 | -
3-hydroxyacyl-CoA dehydrogenase (3-oxooctanoyl-CoA) | 3-Oxooctanoyl-CoA + H+ + NADH <-> (S)-3-Hydroxyoctanoyl-CoA + NAD+ | cytoplasm | 1.1.1.35 | ERR1204058.contigs.RAST.CDS.1399 and unknown gene | -
3-hydroxyacyl-CoA dehydrogenase (3-oxodecanoyl-CoA) | 3-Oxodecanoyl-CoA + H+ + NADH <-> (S)-3-Hydroxydecanoyl-CoA + NAD+ | cytoplasm | 1.1.1.35 | ERR1204058.contigs.RAST.CDS.1399 and unknown gene | -
3-hydroxyacyl-CoA dehydrogenase (3-oxododecanoyl-CoA) | 3-Oxododecanoyl-CoA + H+ + NADH <-> (S)-3-Hydroxydodecanoyl-CoA + NAD+ | cytoplasm | 1.1.1.35 | ERR1204058.contigs.RAST.CDS.1399 and unknown gene | -
3-hydroxyacyl-CoA dehydrogenase (3-oxotetradecanoyl-CoA) | 3-Oxotetradecanoyl-CoA + H+ + NADH <-> (S)-3-Hydroxytetradecanoyl-CoA + NAD+ | cytoplasm | 1.1.1.35 | ERR1204058.contigs.RAST.CDS.1399 and unknown gene | -
3-hydroxyacyl-CoA dehydrogenase (3-oxohexadecanoyl-CoA) | 3-oxopalmitoyl-CoA(4-) + H+ + NADH <-> (S)-3-Hydroxyhexadecanoyl-CoA + NAD+ | cytoplasm | 1.1.1.35 | ERR1204058.contigs.RAST.CDS.1399 and unknown gene | -
3-hydroxyacyl-CoA dehydrogenase (2-Methylacetoacetyl-CoA) | (2S,3S)-3-hydroxy-2-methylbutanoyl-CoA(4-) + NAD+ <-> 2-methylacetoacetyl-CoA(4-) + H+ + NADH | cytoplasm | 1.1.1.35 | ERR1204058.contigs.RAST.CDS.1399 and unknown gene | -
3-hydroxyadipyl-CoA dehydrogenase (NADH) | (3S)-3-Hydroxyadipyl-CoA + NAD+ -> H+ + NADH + 3-Oxoadipyl-CoA | cytoplasm | 1.1.1.35 | ERR1204058.contigs.RAST.CDS.1399 and unknown gene | -
10-methyl-3-hydroxy-dodecanoyl-ACP hydro-lyase | 10-methyl-3-hydroxy-dodecanoyl-ACP -> 10-methyl-trans-dodec-2-enoyl-ACP + H2O | cytoplasm | 4.2.1.59 | - | -
10mtddec2eACP[c][e]:nad[c]P+ oxidoreductase (A-specific) | 10-methyl-trans-dodec-2-enoyl-ACP + H+ + NADPH -> 10-methyl-dodecanoyl-ACP + NADP+ | cytoplasm | 1.3.1.10 | - | -
10-methyl-dodecanoyl-ACPmalonyl-[acyl-carrier-protein] C-acyltransferase (decarboxylating) | 10-methyl-dodecanoyl-ACP + H+ + Malonyl-[acyl-carrier protein] -> 12-methyl-3-oxo-tetra-decanoyl-ACP + acyl carrier protein + CO2 | cytoplasm | 2.3.1.41 | ERR1204058.contigs.RAST.CDS.2329 and ERR1204058.contigs.RAST.CDS.2333 | -
12-methyl-3-oxo-tetra-decanoyl-ACPNADP+ oxidoreductase | 12-methyl-3-oxo-tetra-decanoyl-ACP + H+ + NADPH <-> 12-methyl-3-hydroxy-tetra-decanoyl-ACP + NADP+ | cytoplasm | 1.1.1.100 | ERR1204058.contigs.RAST.CDS.2334 or ERR1204058.contigs.RAST.CDS.1761 or ERR1204058.contigs.RAST.CDS.257 or ERR1204058.contigs.RAST.CDS.3096 or ERR1204058.contigs.RAST.CDS.1391 | -
12-methyl-3-hydroxy-tetra-decanoyl-ACP hydro-lyase | 12-methyl-3-hydroxy-tetra-decanoyl-ACP -> 12-methyl-trans-tetra-dec-2-enoyl-ACP + H2O | cytoplasm | 4.2.1.59 | - | -
12-methyl-trans-tetra-dec-2-enoyl-ACPNAD+ oxidoreductase (A-specific) | 12-methyl-trans-tetra-dec-2-enoyl-ACP + H+ + NADH -> 12-methyl-tetra-decanoyl-ACP + NAD+ | cytoplasm | 1.3.1.9 | - | -
12-methyl-tetra-decanoyl-ACPmalonyl-[acyl-carrier-protein] C-acyltransferase (decarboxylating) | 12-methyl-tetra-decanoyl-ACP + H+ + Malonyl-[acyl-carrier protein] -> 14-methyl-3-oxo-hexa-decanoyl-ACP + acyl carrier protein + CO2 | cytoplasm | 2.3.1.41 | ERR1204058.contigs.RAST.CDS.2329 and ERR1204058.contigs.RAST.CDS.2333 | -
14-methyl-3-oxo-hexa-decanoyl-ACPNADP+ oxidoreductase | 14-methyl-3-oxo-hexa-decanoyl-ACP + H+ + NADPH <-> 14-methyl-3-hydroxy-hexa-decanoyl-ACP + NADP+ | cytoplasm | 1.1.1.100 | ERR1204058.contigs.RAST.CDS.2334 or ERR1204058.contigs.RAST.CDS.3096 or ERR1204058.contigs.RAST.CDS.1391 or ERR1204058.contigs.RAST.CDS.257 or ERR1204058.contigs.RAST.CDS.1761 | -
14-methyl-3-hydroxy-hexa-decanoyl-ACP hydro-lyase | 14-methyl-3-hydroxy-hexa-decanoyl-ACP -> 14-methyl-trans-hexa-dec-2-enoyl-ACP + H2O | cytoplasm | 4.2.1.59 | - | -
14mtpalm2eACP[c][e]:nad[c]P+ oxidoreductase (A-specific) | 14-methyl-trans-hexa-dec-2-enoyl-ACP + H+ + NADPH -> 14-methyl-hexa-decanoyl-ACP + NADP+ | cytoplasm | 1.3.1.10 | - | -
Fatty-acyl-ACP synthase (n-C14:0ACP), reversed | acyl carrier protein + CO2 + H2O + Myristoyl-ACP (n-C14:0ACP) + 2 NADP+ -> Dodecanoyl-ACP (n-C12:0ACP) + 3 H+ + Malonyl-[acyl-carrier protein] + 2 NADPH | cytoplasm | - | - | -
3-oxoacyl-[acyl-carrier-protein] synthase (n-C14:0) | Dodecanoyl-ACP (n-C12:0ACP) + H+ + Malonyl-[acyl-carrier protein] -> 3-Oxotetradecanoyl-[acyl-carrier protein] + acyl carrier protein + CO2 | cytoplasm | 2.3.1.41 | ERR1204058.contigs.RAST.CDS.2333 and ERR1204058.contigs.RAST.CDS.2329 | -
3-oxoacyl-[acyl-carrier-protein] reductase (n-C14:0) | 3-Oxotetradecanoyl-[acyl-carrier protein] + H+ + NADPH <-> (R)-3-Hydroxytetradecanoyl-[acyl-carrier protein] + NADP+ | cytoplasm | 1.1.1.100 | ERR1204058.contigs.RAST.CDS.257 or ERR1204058.contigs.RAST.CDS.3096 or ERR1204058.contigs.RAST.CDS.1391 or ERR1204058.contigs.RAST.CDS.1761 or ERR1204058.contigs.RAST.CDS.2334 | -
3-oxoacyl-[acyl-carrier-protein] synthase (n-C10:0) | H+ + Malonyl-[acyl-carrier protein] + Octanoyl-ACP (n-C8:0ACP) -> 3-Oxodecanoyl-[acyl-carrier protein] + acyl carrier protein + CO2 | cytoplasm | 2.3.1.41 | ERR1204058.contigs.RAST.CDS.2333 and ERR1204058.contigs.RAST.CDS.2329 | -
3-oxoacyl-[acyl-carrier-protein] reductase (n-C10:0) | 3-Oxodecanoyl-[acyl-carrier protein] + H+ + NADPH <-> (R)-3-Hydroxydecanoyl-[acyl-carrier protein] + NADP+ | cytoplasm | 1.1.1.100 | ERR1204058.contigs.RAST.CDS.3096 or ERR1204058.contigs.RAST.CDS.257 or ERR1204058.contigs.RAST.CDS.1391 or ERR1204058.contigs.RAST.CDS.1761 or ERR1204058.contigs.RAST.CDS.2334 | -
10-methyl-undecanoyl-ACPmalonyl-[acyl-carrier-protein] C-acyltransferase (decarboxylating) | 10-methyl-undecanoyl-ACP + H+ + Malonyl-[acyl-carrier protein] -> 12-methyl-3-oxo-tridecanoyl-ACP + acyl carrier protein + CO2 | cytoplasm | 2.3.1.41 | ERR1204058.contigs.RAST.CDS.2329 and ERR1204058.contigs.RAST.CDS.2333 | -
12-methyl-3-oxo-tridecanoyl-ACPNADP+ oxidoreductase | 12-methyl-3-oxo-tridecanoyl-ACP + H+ + NADPH <-> 12-methyl-3-hydroxy-tridecanoyl-ACP + NADP+ | cytoplasm | 1.1.1.100 | ERR1204058.contigs.RAST.CDS.1761 or ERR1204058.contigs.RAST.CDS.257 or ERR1204058.contigs.RAST.CDS.3096 or ERR1204058.contigs.RAST.CDS.1391 or ERR1204058.contigs.RAST.CDS.2334 | -
11-methyl-dodecanoyl-ACPmalonyl-[acyl-carrier-protein] C-acyltransferase (decarboxylating) | 11-methyl-dodecanoyl-ACP + H+ + Malonyl-[acyl-carrier protein] -> 13-methyl-3-oxo-tetra-decanoyl-ACP + acyl carrier protein + CO2 | cytoplasm | 2.3.1.41 | ERR1204058.contigs.RAST.CDS.2329 and ERR1204058.contigs.RAST.CDS.2333 | -
13-methyl-3-oxo-tetra-decanoyl-ACPNADP+ oxidoreductase | 13-methyl-3-oxo-tetra-decanoyl-ACP + H+ + NADPH <-> 13-methyl-3-hydroxy-tetra-decanoyl-ACP + NADP+ | cytoplasm | 1.1.1.100 | ERR1204058.contigs.RAST.CDS.1761 or ERR1204058.contigs.RAST.CDS.1391 or ERR1204058.contigs.RAST.CDS.3096 or ERR1204058.contigs.RAST.CDS.257 or ERR1204058.contigs.RAST.CDS.2334 | -
13-methyl-3-hydroxy-tetra-decanoyl-ACP hydro-lyase | 13-methyl-3-hydroxy-tetra-decanoyl-ACP -> 13-methyl-trans-tetra-dec-2-enoyl-ACP + H2O | cytoplasm | 4.2.1.59 | - | -
13-methyl-trans-tetra-dec-2-enoyl-ACPNAD+ oxidoreductase (A-specific) | 13-methyl-trans-tetra-dec-2-enoyl-ACP + H+ + NADH -> 13-methyl-tetra-decanoyl-ACP + NAD+ | cytoplasm | 1.3.1.9 | - | -
13-methyl-tetra-decanoyl-ACPmalonyl-[acyl-carrier-protein] C-acyltransferase (decarboxylating) | 13-methyl-tetra-decanoyl-ACP + H+ + Malonyl-[acyl-carrier protein] -> 15-methyl-3-oxo-hexa-decanoyl-ACP + acyl carrier protein + CO2 | cytoplasm | 2.3.1.41 | ERR1204058.contigs.RAST.CDS.2329 and ERR1204058.contigs.RAST.CDS.2333 | -
15-methyl-3-oxo-hexa-decanoyl-ACPNADP+ oxidoreductase | 15-methyl-3-oxo-hexa-decanoyl-ACP + H+ + NADPH <-> 15-methyl-3-hydroxy-hexa-decanoyl-ACP + NADP+ | cytoplasm | 1.1.1.100 | ERR1204058.contigs.RAST.CDS.2334 or ERR1204058.contigs.RAST.CDS.1761 or ERR1204058.contigs.RAST.CDS.257 or ERR1204058.contigs.RAST.CDS.3096 or ERR1204058.contigs.RAST.CDS.1391 | -
15-methyl-3-hydroxy-hexa-decanoyl-ACP hydro-lyase | 15-methyl-3-hydroxy-hexa-decanoyl-ACP -> 15-methyl-trans-hexa-dec-2-enoyl-ACP + H2O | cytoplasm | 4.2.1.59 | - | -
15mtpalm2eACP[c][e]:nad[c]P+ oxidoreductase (A-specific) | 15-methyl-trans-hexa-dec-2-enoyl-ACP + H+ + NADPH -> 15-methyl-hexa-decanoyl-ACP + NADP+ | cytoplasm | 1.3.1.10 | - | -
3-oxoacyl-[acyl-carrier-protein] synthase (n-C12:0) | Decanoyl-ACP (n-C10:0ACP) + H+ + Malonyl-[acyl-carrier protein] -> 3-Oxododecanoyl-[acyl-carrier protein] + acyl carrier protein + CO2 | cytoplasm | 2.3.1.41 | ERR1204058.contigs.RAST.CDS.2329 and ERR1204058.contigs.RAST.CDS.2333 | -
3-oxoacyl-[acyl-carrier-protein] reductase (n-C12:0) | 3-Oxododecanoyl-[acyl-carrier protein] + H+ + NADPH <-> (R)-3-Hydroxydodecanoyl-[acyl-carrier protein] + NADP+ | cytoplasm | 1.1.1.100 | ERR1204058.contigs.RAST.CDS.2334 or ERR1204058.contigs.RAST.CDS.257 or ERR1204058.contigs.RAST.CDS.3096 or ERR1204058.contigs.RAST.CDS.1391 or ERR1204058.contigs.RAST.CDS.1761 | -
12-methyl-tridecanoyl-ACPmalonyl-[acyl-carrier-protein] C-acyltransferase (decarboxylating) | 12-methyl-tridecanoyl-ACP + H+ + Malonyl-[acyl-carrier protein] -> 14-methyl-3-oxo-pentadecanoyl-ACP + acyl carrier protein + CO2 | cytoplasm | 2.3.1.41 | ERR1204058.contigs.RAST.CDS.2329 and ERR1204058.contigs.RAST.CDS.2333 | -
14-methyl-3-oxo-pentadecanoyl-ACPNADP+ oxidoreductase | 14-methyl-3-oxo-pentadecanoyl-ACP + H+ + NADPH <-> 14-methyl-3-hydroxy-pentadecanoyl-ACP + NADP+ | cytoplasm | 1.1.1.100 | ERR1204058.contigs.RAST.CDS.2334 or ERR1204058.contigs.RAST.CDS.1391 or ERR1204058.contigs.RAST.CDS.3096 or ERR1204058.contigs.RAST.CDS.257 or ERR1204058.contigs.RAST.CDS.1761 | -
3-oxoacyl-[acyl-carrier-protein] synthase (n-C16:0) | H+ + Malonyl-[acyl-carrier protein] + Myristoyl-ACP (n-C14:0ACP) -> 3-Oxohexadecanoyl-[acyl-carrier protein] + acyl carrier protein + CO2 | cytoplasm | 2.3.1.41 | ERR1204058.contigs.RAST.CDS.2329 and ERR1204058.contigs.RAST.CDS.2333 | -
3-oxoacyl-[acyl-carrier-protein] reductase (n-C16:0) | 3-Oxohexadecanoyl-[acyl-carrier protein] + H+ + NADPH <-> R-3-hydroxypalmitoyl-[acyl-carrier protein] + NADP+ | cytoplasm | 1.1.1.100 | ERR1204058.contigs.RAST.CDS.257 or ERR1204058.contigs.RAST.CDS.3096 or ERR1204058.contigs.RAST.CDS.1391 or ERR1204058.contigs.RAST.CDS.1761 or ERR1204058.contigs.RAST.CDS.2334 | -
3-oxoacyl-[acyl-carrier-protein] synthase (n-C18:0) | H+ + Malonyl-[acyl-carrier protein] + Palmitoyl-ACP (n-C16:0ACP) -> 3-Oxooctadecanoyl-[acyl-carrier protein] + acyl carrier protein + CO2 | cytoplasm | 2.3.1.41 | ERR1204058.contigs.RAST.CDS.2329 and ERR1204058.contigs.RAST.CDS.2333 | -
3-oxoacyl-[acyl-carrier-protein] reductase (n-C18:0) | 3-Oxooctadecanoyl-[acyl-carrier protein] + H+ + NADPH <-> (R)-3-Hydroxyoctadecanoyl-[acyl-carrier protein] + NADP+ | cytoplasm | 1.1.1.100 | ERR1204058.contigs.RAST.CDS.1761 or ERR1204058.contigs.RAST.CDS.257 or ERR1204058.contigs.RAST.CDS.3096 or ERR1204058.contigs.RAST.CDS.1391 or ERR1204058.contigs.RAST.CDS.2334 | -
2-methylpropionyl-ACPmalonyl-[acyl-carrier-protein] C-acyltransferase (decarboxylating) | 2-methylpropionyl-ACP,isobutyryl-ACP + H+ + Malonyl-[acyl-carrier protein] -> 4-methyl-3-oxo-pentanoyl-ACP + acyl carrier protein + CO2 | cytoplasm | 2.3.1.41 | ERR1204058.contigs.RAST.CDS.2329 and ERR1204058.contigs.RAST.CDS.2333 | -
4-methyl-3-oxo-pentanoyl-ACPNADP+ oxidoreductase | 4-methyl-3-oxo-pentanoyl-ACP + H+ + NADPH <-> 4-methyl-3-hydroxy-pentanoyl-ACP + NADP+ | cytoplasm | 1.1.1.100 | ERR1204058.contigs.RAST.CDS.257 or ERR1204058.contigs.RAST.CDS.3096 or ERR1204058.contigs.RAST.CDS.1391 or ERR1204058.contigs.RAST.CDS.1761 or ERR1204058.contigs.RAST.CDS.2334 | -
3-methylbutanoyl-ACPmalonyl-[acyl-carrier-protein] C-acyltransferase (decarboxylating) | 3-methylbutanoyl-ACP,isovaleryl-ACP + H+ + Malonyl-[acyl-carrier protein] -> 5-methyl-3-oxo-hexanoyl-ACP + acyl carrier protein + CO2 | cytoplasm | 2.3.1.41 | ERR1204058.contigs.RAST.CDS.2333 and ERR1204058.contigs.RAST.CDS.2329 | -
5-methyl-3-oxo-hexanoyl-ACPNADP+ oxidoreductase | 5-methyl-3-oxo-hexanoyl-ACP + H+ + NADPH <-> 5-methyl-3-hydroxy-hexanoyl-ACP + NADP+ | cytoplasm | 1.1.1.100 | ERR1204058.contigs.RAST.CDS.3096 or ERR1204058.contigs.RAST.CDS.1391 or ERR1204058.contigs.RAST.CDS.257 or ERR1204058.contigs.RAST.CDS.1761 or ERR1204058.contigs.RAST.CDS.2334 | -
5-methyl-3-hydroxy-hexanoyl-ACP hydro-lyase | 5-methyl-3-hydroxy-hexanoyl-ACP -> 5-methyl-trans-hex-2-enoyl-ACP + H2O | cytoplasm | 4.2.1.59 | - | -
5mthex2eACP[c][e]:nad[c]P+ oxidoreductase (A-specific) | 5-methyl-trans-hex-2-enoyl-ACP + H+ + NADPH -> 5-methyl-hexanoyl-ACP + NADP+ | cytoplasm | 1.3.1.10 | - | -
5-methyl-hexanoyl-ACPmalonyl-[acyl-carrier-protein] C-acyltransferase (decarboxylating) | 5-methyl-hexanoyl-ACP + H+ + Malonyl-[acyl-carrier protein] -> 7-methyl-3-oxo-octanoyl-ACP + acyl carrier protein + CO2 | cytoplasm | 2.3.1.41 | ERR1204058.contigs.RAST.CDS.2329 and ERR1204058.contigs.RAST.CDS.2333 | -
7-methyl-3-oxo-octanoyl-ACPNADP+ oxidoreductase | 7-methyl-3-oxo-octanoyl-ACP + H+ + NADPH <-> 7-methyl-3-hydroxy-octanoyl-ACP + NADP+ | cytoplasm | 1.1.1.100 | ERR1204058.contigs.RAST.CDS.3096 or ERR1204058.contigs.RAST.CDS.257 or ERR1204058.contigs.RAST.CDS.1391 or ERR1204058.contigs.RAST.CDS.1761 or ERR1204058.contigs.RAST.CDS.2334 | -
7-methyl-3-hydroxy-octanoyl-ACP hydro-lyase | 7-methyl-3-hydroxy-octanoyl-ACP -> 7-methyl-trans-oct-2-enoyl-ACP + H2O | cytoplasm | 4.2.1.59 | - | -
7mtoct2eACP[c][e]:nad[c]P+ oxidoreductase (A-specific) | 7-methyl-trans-oct-2-enoyl-ACP + H+ + NADPH -> 7-methyl-octanoyl-ACP + NADP+ | cytoplasm | 1.3.1.10 | - | -
7-methyl-octanoyl-ACPmalonyl-[acyl-carrier-protein] C-acyltransferase (decarboxylating) | 7-methyl-octanoyl-ACP + H+ + Malonyl-[acyl-carrier protein] -> 9-methyl-3-oxo-decanoyl-ACP + acyl carrier protein + CO2 | cytoplasm | 2.3.1.41 | ERR1204058.contigs.RAST.CDS.2329 and ERR1204058.contigs.RAST.CDS.2333 | -
9-methyl-3-oxo-decanoyl-ACPNADP+ oxidoreductase | 9-methyl-3-oxo-decanoyl-ACP + H+ + NADPH <-> 9-methyl-3-hydroxy-decanoyl-ACP + NADP+ | cytoplasm | 1.1.1.100 | ERR1204058.contigs.RAST.CDS.1761 or ERR1204058.contigs.RAST.CDS.257 or ERR1204058.contigs.RAST.CDS.3096 or ERR1204058.contigs.RAST.CDS.1391 or ERR1204058.contigs.RAST.CDS.2334 | -
9-methyl-3-hydroxy-decanoyl-ACP hydro-lyase | 9-methyl-3-hydroxy-decanoyl-ACP -> 9-methyl-trans-dec-2-enoyl-ACP + H2O | cytoplasm | 4.2.1.59 | - | -
9-methyl-trans-dec-2-enoyl-ACPNAD+ oxidoreductase (A-specific) | 9-methyl-trans-dec-2-enoyl-ACP + H+ + NADH -> 9-methyl-decanoyl-ACP + NAD+ | cytoplasm | 1.3.1.9 | - | -
9-methyl-decanoyl-ACPmalonyl-[acyl-carrier-protein] C-acyltransferase (decarboxylating) | 9-methyl-decanoyl-ACP + H+ + Malonyl-[acyl-carrier protein] -> 11-methyl-3-oxo-dodecanoyl-ACP + acyl carrier protein + CO2 | cytoplasm | 2.3.1.41 | ERR1204058.contigs.RAST.CDS.2329 and ERR1204058.contigs.RAST.CDS.2333 | -
11-methyl-3-oxo-dodecanoyl-ACPNADP+ oxidoreductase | 11-methyl-3-oxo-dodecanoyl-ACP + H+ + NADPH <-> 11-methyl-3-hydroxy-dodecanoyl-ACP + NADP+ | cytoplasm | 1.1.1.100 | ERR1204058.contigs.RAST.CDS.2334 or ERR1204058.contigs.RAST.CDS.1761 or ERR1204058.contigs.RAST.CDS.1391 or ERR1204058.contigs.RAST.CDS.3096 or ERR1204058.contigs.RAST.CDS.257 | -
11-methyl-3-hydroxy-dodecanoyl-ACP hydro-lyase | 11-methyl-3-hydroxy-dodecanoyl-ACP -> 11-methyl-trans-dodec-2-enoyl-ACP + H2O | cytoplasm | 4.2.1.59 | - | -
11-methyl-trans-dodec-2-enoyl-ACPNAD+ oxidoreductase (A-specific) | 11-methyl-trans-dodec-2-enoyl-ACP + H+ + NADH -> 11-methyl-dodecanoyl-ACP + NAD+ | cytoplasm | 1.3.1.9 | - | -
4-methyl-3-oxo-hexanoyl-ACPmalonyl-[acyl-carrier-protein] C-acyltransferase (decarboxylating) | 2-methylbutanoyl-ACP,2-methylbutyryl-ACP + H+ + Malonyl-[acyl-carrier protein] -> 4-methyl-3-oxo-hexanoyl-ACP + acyl carrier protein + CO2 | cytoplasm | 2.3.1.41 | ERR1204058.contigs.RAST.CDS.2333 and ERR1204058.contigs.RAST.CDS.2329 | -
4-methyl-3-oxo-hexanoyl-ACPNADP+ oxidoreductase | 4-methyl-3-oxo-hexanoyl-ACP + H+ + NADPH <-> 4-methyl-3-hydroxy-hexanoyl-ACP + NADP+ | cytoplasm | 1.1.1.100 | ERR1204058.contigs.RAST.CDS.1761 or ERR1204058.contigs.RAST.CDS.257 or ERR1204058.contigs.RAST.CDS.3096 or ERR1204058.contigs.RAST.CDS.1391 or ERR1204058.contigs.RAST.CDS.2334 | -
4-methyl-3-hydroxy-hexanoyl-ACP hydro-lyase | 4-methyl-3-hydroxy-hexanoyl-ACP -> 4-methyl-trans-hex-2-enoyl-ACP + H2O | cytoplasm | 4.2.1.59 | - | -
4mthex2eACP[c][e]:nad[c]P+ oxidoreductase (A-specific) | 4-methyl-trans-hex-2-enoyl-ACP + H+ + NADPH -> 4-methyl-hexanoyl-ACP + NADP+ | cytoplasm | 1.3.1.10 | - | -
4-methyl-hexanoyl-ACPmalonyl-[acyl-carrier-protein] C-acyltransferase (decarboxylating) | 4-methyl-hexanoyl-ACP + H+ + Malonyl-[acyl-carrier protein] -> 6-methyl-3-oxo-octanoyl-ACP + acyl carrier protein + CO2 | cytoplasm | 2.3.1.41 | ERR1204058.contigs.RAST.CDS.2333 and ERR1204058.contigs.RAST.CDS.2329 | -
6-methyl-3-oxo-octanoyl-ACPNADP+ oxidoreductase | 6-methyl-3-oxo-octanoyl-ACP + H+ + NADPH <-> 6-methyl-3-hydroxy-octanoyl-ACP + NADP+ | cytoplasm | 1.1.1.100 | ERR1204058.contigs.RAST.CDS.2334 or ERR1204058.contigs.RAST.CDS.1761 or ERR1204058.contigs.RAST.CDS.1391 or ERR1204058.contigs.RAST.CDS.3096 or ERR1204058.contigs.RAST.CDS.257 | -
6-methyl-3-hydroxy-octanoyl-ACP hydro-lyase | 6-methyl-3-hydroxy-octanoyl-ACP -> 6-methyl-trans-oct-2-enoyl-ACP + H2O | cytoplasm | 4.2.1.59 | - | -
6-methyl-trans-oct-2-enoyl-ACPNAD+ oxidoreductase (A-specific) | 6-methyl-trans-oct-2-enoyl-ACP + H+ + NADH -> 6-methyl-octanoyl-ACP + NAD+ | cytoplasm | 1.3.1.9 | - | -
6-methyl-octanoyl-ACPmalonyl-[acyl-carrier-protein] C-acyltransferase (decarboxylating) | 6-methyl-octanoyl-ACP + H+ + Malonyl-[acyl-carrier protein] -> 8-methyl-3-oxo-decanoyl-ACP + acyl carrier protein + CO2 | cytoplasm | 2.3.1.41 | ERR1204058.contigs.RAST.CDS.2329 and ERR1204058.contigs.RAST.CDS.2333 | -
8-methyl-3-oxo-decanoyl-ACPNADP+ oxidoreductase | 8-methyl-3-oxo-decanoyl-ACP + H+ + NADPH <-> 8-methyl-3-hydroxy-decanoyl-ACP + NADP+ | cytoplasm | 1.1.1.100 | ERR1204058.contigs.RAST.CDS.1391 or ERR1204058.contigs.RAST.CDS.3096 or ERR1204058.contigs.RAST.CDS.257 or ERR1204058.contigs.RAST.CDS.1761 or ERR1204058.contigs.RAST.CDS.2334 | -
8-methyl-3-hydroxy-decanoyl-ACP hydro-lyase | 8-methyl-3-hydroxy-decanoyl-ACP -> 8-methyl-trans-dec-2-enoyl-ACP + H2O | cytoplasm | 4.2.1.59 | - | -
8-methyl-trans-dec-2-enoyl-ACPNAD+ oxidoreductase (A-specific) | 8-methyl-trans-dec-2-enoyl-ACP + H+ + NADH -> 8-methyl-decanoyl-ACP + NAD+ | cytoplasm | 1.3.1.9 | - | -
8-methyl-decanoyl-ACPmalonyl-[acyl-carrier-protein] C-acyltransferase (decarboxylating) | 8-methyl-decanoyl-ACP + H+ + Malonyl-[acyl-carrier protein] -> 10-methyl-3-oxo-dodecanoyl-ACP + acyl carrier protein + CO2 | cytoplasm | 2.3.1.41 | ERR1204058.contigs.RAST.CDS.2329 and ERR1204058.contigs.RAST.CDS.2333 | -
10-methyl-3-oxo-dodecanoyl-ACPNADP+ oxidoreductase | 10-methyl-3-oxo-dodecanoyl-ACP + H+ + NADPH <-> 10-methyl-3-hydroxy-dodecanoyl-ACP + NADP+ | cytoplasm | 1.1.1.100 | ERR1204058.contigs.RAST.CDS.3096 or ERR1204058.contigs.RAST.CDS.1391 or ERR1204058.contigs.RAST.CDS.257 or ERR1204058.contigs.RAST.CDS.1761 or ERR1204058.contigs.RAST.CDS.2334 | -
4-methyl-pentanoyl-ACPmalonyl-[acyl-carrier-protein] C-acyltransferase (decarboxylating) | 4-methyl-pentanoyl-ACP + H+ + Malonyl-[acyl-carrier protein] -> 6-methyl-3-oxo-heptanoyl-ACP + acyl carrier protein + CO2 | cytoplasm | 2.3.1.41 | ERR1204058.contigs.RAST.CDS.2333 and ERR1204058.contigs.RAST.CDS.2329 | -
6-methyl-3-oxo-heptanoyl-ACPNADP+ oxidoreductase | 6-methyl-3-oxo-heptanoyl-ACP + H+ + NADPH <-> 6-methyl-3-hydroxy-heptanoyl-ACP + NADP+ | cytoplasm | 1.1.1.100 | ERR1204058.contigs.RAST.CDS.1391 or ERR1204058.contigs.RAST.CDS.3096 or ERR1204058.contigs.RAST.CDS.257 or ERR1204058.contigs.RAST.CDS.1761 or ERR1204058.contigs.RAST.CDS.2334 | -
3-oxoacyl-[acyl-carrier-protein] synthase (n-C6:0) | Butyryl-ACP (n-C4:0ACP) + H+ + Malonyl-[acyl-carrier protein] -> 3-Oxohexanoyl-[acyl-carrier protein] + acyl carrier protein + CO2 | cytoplasm | 2.3.1.41 | ERR1204058.contigs.RAST.CDS.2329 and ERR1204058.contigs.RAST.CDS.2333 | -
3-oxoacyl-[acyl-carrier-protein] reductase (n-C6:0) | 3-Oxohexanoyl-[acyl-carrier protein] + H+ + NADPH <-> (R)-3-Hydroxyhexanoyl-[acyl-carrier protein] + NADP+ | cytoplasm | 1.1.1.100 | ERR1204058.contigs.RAST.CDS.2334 or ERR1204058.contigs.RAST.CDS.1761 or ERR1204058.contigs.RAST.CDS.257 or ERR1204058.contigs.RAST.CDS.3096 or ERR1204058.contigs.RAST.CDS.1391 | -
6-methyl-heptanoyl-ACPmalonyl-[acyl-carrier-protein] C-acyltransferase (decarboxylating) | 6-methyl-heptanoyl-ACP + H+ + Malonyl-[acyl-carrier protein] -> 8-methyl-3-oxo-nonanoyl-ACP + acyl carrier protein + CO2 | cytoplasm | 2.3.1.41 | ERR1204058.contigs.RAST.CDS.2329 and ERR1204058.contigs.RAST.CDS.2333 | -
8-methyl-3-oxo-nonanoyl-ACPNADP+ oxidoreductase | 8-methyl-3-oxo-nonanoyl-ACP + H+ + NADPH <-> 8-methyl-3-hydroxy-nonanoyl-ACP + NADP+ | cytoplasm | 1.1.1.100 | ERR1204058.contigs.RAST.CDS.1391 or ERR1204058.contigs.RAST.CDS.3096 or ERR1204058.contigs.RAST.CDS.257 or ERR1204058.contigs.RAST.CDS.1761 or ERR1204058.contigs.RAST.CDS.2334 | -
3-oxoacyl-[acyl-carrier-protein] synthase (n-C8:0) | H+ + Hexanoyl-ACP (n-C6:0ACP) + Malonyl-[acyl-carrier protein] -> 3-Oxooctanoyl-[acyl-carrier protein] + acyl carrier protein + CO2 | cytoplasm | 2.3.1.41 | ERR1204058.contigs.RAST.CDS.2333 and ERR1204058.contigs.RAST.CDS.2329 | -
3-oxoacyl-[acyl-carrier-protein] reductase (n-C8:0) | 3-Oxooctanoyl-[acyl-carrier protein] + H+ + NADPH <-> (R)-3-Hydroxyoctanoyl-[acyl-carrier protein] + NADP+ | cytoplasm | 1.1.1.100 | ERR1204058.contigs.RAST.CDS.1391 or ERR1204058.contigs.RAST.CDS.3096 or ERR1204058.contigs.RAST.CDS.257 or ERR1204058.contigs.RAST.CDS.1761 or ERR1204058.contigs.RAST.CDS.2334 | -
8-methyl-nonanoyl-ACPmalonyl-[acyl-carrier-protein] C-acyltransferase (decarboxylating) | 8-methyl-nonanoyl-ACP + H+ + Malonyl-[acyl-carrier protein] -> 10-methyl-3-oxo-undecanoyl-ACP + acyl carrier protein + CO2 | cytoplasm | 2.3.1.41 | ERR1204058.contigs.RAST.CDS.2333 and ERR1204058.contigs.RAST.CDS.2329 | -
10-methyl-3-oxo-undecanoyl-ACPNADP+ oxidoreductase | 10-methyl-3-oxo-undecanoyl-ACP + H+ + NADPH <-> 10-methyl-3-hydroxy-undecanoyl-ACP + NADP+ | cytoplasm | 1.1.1.100 | ERR1204058.contigs.RAST.CDS.2334 or ERR1204058.contigs.RAST.CDS.3096 or ERR1204058.contigs.RAST.CDS.1391 or ERR1204058.contigs.RAST.CDS.257 or ERR1204058.contigs.RAST.CDS.1761 | -
beta-ketoacyl-ACP synthase | Acetyl-ACP + H+ + Malonyl-[acyl-carrier protein] -> acyl carrier protein + Acetoacetyl-ACP + CO2 | cytoplasm | 2.3.1.41 | ERR1204058.contigs.RAST.CDS.2329 and ERR1204058.contigs.RAST.CDS.2333 | -
3-oxoacyl-[acyl-carrier-protein] reductase (n-C4:0) | Acetoacetyl-ACP + H+ + NADPH <-> (3R)-3-Hydroxyacyl-[acyl-carrier protein] + NADP+ | cytoplasm | 1.1.1.100 | ERR1204058.contigs.RAST.CDS.3096 or ERR1204058.contigs.RAST.CDS.257 or ERR1204058.contigs.RAST.CDS.1391 or ERR1204058.contigs.RAST.CDS.1761 or ERR1204058.contigs.RAST.CDS.2334 | -

Genes: ERR1204058.contigs.RAST.CDS.3096, ERR1204058.contigs.RAST.CDS.257, ERR1204058.contigs.RAST.CDS.1391, ERR1204058.contigs.RAST.CDS.1761, ERR1204058.contigs.RAST.CDS.2334, ERR1204058.contigs.RAST.CDS.2333, ERR1204058.contigs.RAST.CDS.2329, ERR1204058.contigs.RAST.CDS.1398, ERR1204058.contigs.RAST.CDS.736, ERR1204058.contigs.RAST.CDS.1399